One subsystem of AGORA2 Desulfomicrobium orale DSM 12838, a genome-scale metabolic model of Desulfomicrobium orale DSM 12838, version 2.01: 4 reactions and 4 genes.

reaction | equation | compartment | EC | gene rule | PMID
AMP,sulfite:(FAD) oxidoreductase | AMP + Flavin adenine dinucleotide oxidized + 2 proton + Sulfite <-> 5-adenylyl sulfate(2-) + Flavin adenine dinucleotide reduced | cytosol | 1.8.99.2 | AXF15_RS05950 and AXF15_RS05945 | -
Sulfate adenyltransferase | ATP + GTP + Water + sulfate -> 5-adenylyl sulfate(2-) + GDP + hydrogenphosphate + Diphosphate | cytosol | 2.7.7.4 | AXF15_RS07035 and unknown gene | -
Sulfite reductase | 5 proton + 3 Nicotinamide adenine dinucleotide - reduced + Sulfite -> 3 Water + Hydrogen sulfide + 3 Nicotinamide adenine dinucleotide | cytosol | 1.8.99.1 | - | -
Thioredoxin reductase (EC 1.8.1.9) | proton + Nicotinamide adenine dinucleotide phosphate - reduced + Oxidized thioredoxin <-> Nicotinamide adenine dinucleotide phosphate + Reduced thioredoxin | cytosol | 1.8.1.9 | AXF15_RS02840 | -

Genes: AXF15_RS05950, AXF15_RS05945, AXF15_RS07035, AXF15_RS02840

Subsystem: Sulfur metabolism